# RNA biosynthesis > DNA-dependent RNA polymerase (Pol) complexes > Pol I catalytic components > subunit 1

Organism: Pisum sativum
Source: MapMan bin assignment (PLAZA 5.0)

Genes assigned to this bin (1):
- Psat7g085520

Identifier: 15.1.1.1
Parent bin: RNA biosynthesis > DNA-dependent RNA polymerase (Pol) complexes > Pol I catalytic components
